5-phospho-alpha-D-ribose 1-diphosphate biosynthesis in Noviherbaspirillum humi

Class: Metabolic intermediate biosynthesis. Proteins placed by automatic annotation (unreviewed entries).

Sub-pathway: 5-phospho-alpha-D-ribose 1-diphosphate from D-ribose 5-phosphate (route I)
Step 1 of 1: ribose-phosphate diphosphokinase (EC 2.7.6.1). Genes: prs (SAMN06265795_101511, A0A239CKB3)
  D-ribose 5-phosphate + ATP = 5-phospho-alpha-D-ribose 1-diphosphate + AMP + H(+) [RHEA:15609]
